Pathway: Porphyrin metabolism - Burkholderia orbicola
KEGG pathway bcm00860
Organism: Burkholderia orbicola (Prokaryotes > Bacteria > Betaproteobacteria > Burkholderia)
Derived from the reference map by orthology, which does not show that the pathway is active here.
Class: Metabolism > Metabolism of cofactors and vitamins

Porphyrins are a group of chemical compounds with the backbone ring structure consisting of four linked pyrrole units. Metal complexes of porphyrins, as well as those of corrinoids with the one-carbon shorter ring structure, play important biological roles. They include iron-containing heme, magnesium-containing chlorophyll, nickel-containing coenzyme F430 and cobalt-containing cobamide (such as vitamin B12 coenzyme) as shown in this map.

## Heme biosynthesis, plants and bacteria, glutamate => heme (module M00121, complete in this genome)
1) L-Glutamate => L-Glutamyl-tRNA(Glu). tRNA(Glu) + L-Glutamate + ATP <=> L-Glutamyl-tRNA(Glu) + Diphosphate + AMP (R05578, EC 6.1.1.17). Catalysed by glutamyl-tRNA synthetase: Bcenmc03_2075.
2) L-Glutamyl-tRNA(Glu) => (S)-4-Amino-5-oxopentanoate. L-Glutamyl-tRNA(Glu) + NADPH + H+ <=> (S)-4-Amino-5-oxopentanoate + tRNA(Glu) + NADP+ (R04109, EC 1.2.1.70). Catalysed by glutamyl-tRNA reductase: Bcenmc03_0483.
3) (S)-4-Amino-5-oxopentanoate => 5-Aminolevulinate. 5-Aminolevulinate <=> (S)-4-Amino-5-oxopentanoate (R02272, EC 5.4.3.8). Catalysed by glutamate-1-semialdehyde 2,1-aminomutase: Bcenmc03_0923, Bcenmc03_6418.
4) 5-Aminolevulinate => Porphobilinogen. 2 5-Aminolevulinate <=> Porphobilinogen + 2 H2O (R00036, EC 4.2.1.24). Catalysed by porphobilinogen synthase: Bcenmc03_0357.
5) Porphobilinogen => Hydroxymethylbilane. 4 Porphobilinogen + H2O <=> Hydroxymethylbilane + 4 Ammonia (R00084, EC 2.5.1.61). Catalysed by hydroxymethylbilane synthase: Bcenmc03_2429.
6) Hydroxymethylbilane => Uroporphyrinogen III. Hydroxymethylbilane <=> Uroporphyrinogen III + H2O (R03165, EC 4.2.1.75). Catalysed by uroporphyrinogen III methyltransferase / synthase: Bcenmc03_2428.
7) Uroporphyrinogen III => Coproporphyrinogen III. Uroporphyrinogen III <=> Coproporphyrinogen III + 4 CO2 (R03197, EC 4.1.1.37). Catalysed by uroporphyrinogen decarboxylase: Bcenmc03_0126.
8) Coproporphyrinogen III => Protoporphyrinogen IX. Coproporphyrinogen III + Oxygen <=> Protoporphyrinogen IX + 2 CO2 + 2 H2O (R03220, EC 1.3.3.3). Catalysed by coproporphyrinogen III oxidase: Bcenmc03_2319. Alternatively: Coproporphyrinogen III + 2 S-Adenosyl-L-methionine <=> Protoporphyrinogen IX + 2 CO2 + 2 L-Methionine + 2 5'-Deoxyadenosine (R06895, EC 1.3.98.3). Catalysed by oxygen-independent coproporphyrinogen III oxidase: Bcenmc03_0884.
9) Protoporphyrinogen IX => Protoporphyrin. Protoporphyrinogen IX + 3 Acceptor <=> Protoporphyrin + 3 Reduced acceptor (R12605, EC 1.3.99.-). Catalysed by protoporphyrinogen IX oxidase: Bcenmc03_0625, Bcenmc03_4849.
10) Protoporphyrin => Heme. Protoporphyrin + Fe2+ <=> Heme + 2 H+ (R00310, EC 4.98.1.1). Catalysed by protoporphyrin/coproporphyrin ferrochelatase: Bcenmc03_0716.

## Cobalamin biosynthesis, cobyrinate a,c-diamide => cobalamin (module M00122, complete in this genome)
1) Cob(II)yrinate a,c diamide => Adenosyl cobyrinate a,c diamide. 2 ATP + 2 Cob(II)yrinate a,c diamide + [Reduced NADPH---hemoprotein reductase] <=> 2 Triphosphate + 2 Adenosyl cobyrinate a,c diamide + [Oxidized NADPH---hemoprotein reductase] (R12184, EC 2.5.1.17). Catalysed by cob(I)alamin adenosyltransferase: Bcenmc03_0704; cob(I)alamin adenosyltransferase: Bcenmc03_1626.
2) Adenosyl cobyrinate a,c diamide => Adenosyl cobyrinate hexaamide. Adenosyl cobyrinate a,c diamide + 4 L-Glutamine + 4 ATP + 4 H2O <=> Adenosyl cobyrinate hexaamide + 4 L-Glutamate + 4 Orthophosphate + 4 ADP (R05225, EC 6.3.5.10). Catalysed by adenosylcobyric acid synthase: Bcenmc03_2451.
3) Adenosyl cobyrinate hexaamide => Adenosyl cobinamide. ATP + Adenosyl cobyrinate hexaamide + (R)-1-Aminopropan-2-ol <=> ADP + Orthophosphate + Adenosyl cobinamide (R07302, EC 6.3.1.10). Catalysed by cobalamin biosynthesis protein CobC: Bcenmc03_2454; adenosylcobinamide-phosphate synthase: Bcenmc03_1033, Bcenmc03_2453.
4) Adenosyl cobinamide => Adenosyl cobinamide phosphate. Adenosyl cobinamide + ATP <=> Adenosyl cobinamide phosphate + ADP (R05221, EC 2.7.1.156). Catalysed by adenosylcobinamide kinase / adenosylcobinamide-phosphate guanylyltransferase: Bcenmc03_2452. Alternatively: Adenosyl cobinamide + GTP <=> Adenosyl cobinamide phosphate + GDP (R06558, EC 2.7.1.156). Catalysed by adenosylcobinamide kinase / adenosylcobinamide-phosphate guanylyltransferase: Bcenmc03_2452.
* Alternative to steps 3-4: Adenosyl cobyrinate hexaamide => Adenosyl cobinamide phosphate. Adenosyl cobyrinate hexaamide + D-1-Aminopropan-2-ol O-phosphate + ATP <=> Adenosyl cobinamide phosphate + ADP + Orthophosphate (R06529, EC 6.3.1.10). Catalysed by cobalamin biosynthesis protein CobC: Bcenmc03_2454; adenosylcobinamide-phosphate synthase: Bcenmc03_1033, Bcenmc03_2453.
5) Adenosyl cobinamide phosphate => Adenosine-GDP-cobinamide. Adenosyl cobinamide phosphate + GTP <=> Adenosine-GDP-cobinamide + Diphosphate (R05222, EC 2.7.7.62). Catalysed by adenosylcobinamide kinase / adenosylcobinamide-phosphate guanylyltransferase: Bcenmc03_2452.
6) New starting compound: Dimethylbenzimidazole => N1-(5-Phospho-alpha-D-ribosyl)-5,6-dimethylbenzimidazole. Nicotinate D-ribonucleotide + Dimethylbenzimidazole <=> Nicotinate + N1-(5-Phospho-alpha-D-ribosyl)-5,6-dimethylbenzimidazole + H+ (R04148, EC 2.4.2.21). Catalysed by nicotinate-nucleotide--dimethylbenzimidazole phosphoribosyltransferase: Bcenmc03_2458.
7) N1-(5-Phospho-alpha-D-ribosyl)-5,6-dimethylbenzimidazole => alpha-Ribazole. N1-(5-Phospho-alpha-D-ribosyl)-5,6-dimethylbenzimidazole + H2O <=> alpha-Ribazole + Orthophosphate (R04594, EC 3.1.3.73). Catalysed by alpha-ribazole phosphatase: Bcenmc03_2456.
8) Adenosine-GDP-cobinamide + alpha-Ribazole => Cobamide coenzyme. Cobamide coenzyme + GMP <=> Adenosine-GDP-cobinamide + alpha-Ribazole (R05223, EC 2.7.8.26). Catalysed by adenosylcobinamide-GDP ribazoletransferase: Bcenmc03_2457.

## Cobalamin biosynthesis, anaerobic, uroporphyrinogen III => sirohydrochlorin => cobyrinate a,c-diamide (module M00924, partly present)
1) Uroporphyrinogen III => Precorrin 2. 2 S-Adenosyl-L-methionine + Uroporphyrinogen III <=> 2 S-Adenosyl-L-homocysteine + Precorrin 2 (R03194, EC 2.1.1.107). Catalysed by uroporphyrin-III C-methyltransferase: Bcenmc03_1628, Bcenmc03_2475, Bcenmc03_5795; uroporphyrinogen III methyltransferase / synthase: Bcenmc03_2428.
2) Precorrin 2 => Sirohydrochlorin. Reaction R03947. No gene is listed for this step.
3) Sirohydrochlorin => Cobalt-sirohydrochlorin. Sirohydrochlorin + Cobalt ion <=> Cobalt-sirohydrochlorin + 2 H+ (R05807, EC 4.99.1.3). Catalysed by sirohydrochlorin cobaltochelatase: Bcenmc03_2474.
4) Cobalt-sirohydrochlorin => Cobalt-factor III. Cobalt-sirohydrochlorin + S-Adenosyl-L-methionine <=> Cobalt-factor III + S-Adenosyl-L-homocysteine (R05808, EC 2.1.1.151). Catalysed by precorrin-2/cobalt-factor-2 C20-methyltransferase: Bcenmc03_1645.
5) Cobalt-factor III => Cobalt-precorrin 4. S-Adenosyl-L-methionine + Cobalt-factor III + Reduced acceptor <=> S-Adenosyl-L-homocysteine + Cobalt-precorrin 4 + Acceptor (R11580, EC 2.1.1.272). Catalysed by cobalt-precorrin 5A hydrolase / cobalt-factor III methyltransferase / precorrin-3B C17-methyltransferase: Bcenmc03_1644.
6) Cobalt-precorrin 4 => Cobalt-precorrin 5A. Cobalt-precorrin 4 + S-Adenosyl-L-methionine <=> Cobalt-precorrin 5A + S-Adenosyl-L-homocysteine (R05810, EC 2.1.1.271). Catalysed by precorrin-4/cobalt-precorrin-4 C11-methyltransferase: Bcenmc03_1651.
7) Cobalt-precorrin 5A => Cobalt-precorrin 5B. Cobalt-precorrin 5A + H2O <=> Cobalt-precorrin 5B + Acetaldehyde (R07772, EC 3.7.1.12). Catalysed by cobalt-precorrin 5A hydrolase: Bcenmc03_1627; cobalt-precorrin 5A hydrolase / cobalt-factor III methyltransferase / precorrin-3B C17-methyltransferase: Bcenmc03_1644.
8) Cobalt-precorrin 5B => Cobalt-precorrin 6. Cobalt-precorrin 5B + S-Adenosyl-L-methionine <=> Cobalt-precorrin 6 + S-Adenosyl-L-homocysteine (R07773, EC 2.1.1.195). Catalysed by cobalt-precorrin-5B (C1)-methyltransferase: Bcenmc03_1649.
9) Cobalt-precorrin 6 => Cobalt-dihydro-precorrin 6. Cobalt-precorrin 6 + NADH + H+ <=> Cobalt-dihydro-precorrin 6 + NAD+ (R05812, EC 1.3.1.106). Catalysed by precorrin-6A/cobalt-precorrin-6A reductase: Bcenmc03_1650.
10) Cobalt-dihydro-precorrin 6 => Cobalt-precorrin 7. Cobalt-dihydro-precorrin 6 + S-Adenosyl-L-methionine <=> Cobalt-precorrin 7 + S-Adenosyl-L-homocysteine + CO2 (R07774, EC 2.1.1.196). Catalysed by precorrin-6B C5,15-methyltransferase / cobalt-precorrin-6B C5,C15-methyltransferase: Bcenmc03_1648.
11) Cobalt-precorrin 7 => Cobalt-precorrin 8. Cobalt-precorrin 7 + S-Adenosyl-L-methionine <=> Cobalt-precorrin 8 + S-Adenosyl-L-homocysteine (R07775, EC 2.1.1.289). Catalysed by precorrin-6B C5,15-methyltransferase / cobalt-precorrin-6B C5,C15-methyltransferase: Bcenmc03_1648.
12) Cobalt-precorrin 8 <=> Cobyrinate (R05814, EC 5.4.99.60). Catalysed by precorrin-8X/cobalt-precorrin-8 methylmutase: Bcenmc03_1646.
13) Cobyrinate => Cob(II)yrinate a,c diamide. Cobyrinate + 2 L-Glutamine + 2 ATP + 2 H2O <=> Cob(II)yrinate a,c diamide + 2 L-Glutamate + 2 ADP + 2 Orthophosphate (R05815, EC 6.3.5.11). Catalysed by cobyrinic acid a,c-diamide synthase: Bcenmc03_1625.

## Cobalamin biosynthesis, aerobic, uroporphyrinogen III => precorrin 2 => cobyrinate a,c-diamide (module M00925, partly present)
1) Uroporphyrinogen III => Precorrin 2. Reaction R03194 (Bcenmc03_1628, Bcenmc03_2475, Bcenmc03_5795, Bcenmc03_2428), as in step 1 of module M00924.
2) Precorrin 2 => Precorrin 3A. S-Adenosyl-L-methionine + Precorrin 2 <=> S-Adenosyl-L-homocysteine + Precorrin 3A + H+ (R03948, EC 2.1.1.130). Catalysed by precorrin-2/cobalt-factor-2 C20-methyltransferase: Bcenmc03_1645.
3) Precorrin 3A => Precorrin 3B. Precorrin 3A + Oxygen + NADH + H+ <=> Precorrin 3B + NAD+ + H2O (R05217, EC 1.14.13.83). Catalysed by precorrin-3B synthase: Bcenmc03_1647.
4) Precorrin 3B => Precorrin 4. S-Adenosyl-L-methionine + Precorrin 3B <=> S-Adenosyl-L-homocysteine + Precorrin 4 (R05180, EC 2.1.1.131). Catalysed by cobalt-precorrin 5A hydrolase / cobalt-factor III methyltransferase / precorrin-3B C17-methyltransferase: Bcenmc03_1644.
5) Precorrin 4 => Precorrin 5. S-Adenosyl-L-methionine + Precorrin 4 <=> S-Adenosyl-L-homocysteine + Precorrin 5 (R05181, EC 2.1.1.133). Catalysed by precorrin-4/cobalt-precorrin-4 C11-methyltransferase: Bcenmc03_1651.
6) Precorrin 5 => Precorrin 6X. Reaction R05219. No gene is listed for this step.
7) Precorrin 6X => Precorrin 6Y. Precorrin 6Y + NADP+ <=> Precorrin 6X + NADPH + H+ (R05150, EC 1.3.1.54). Catalysed by precorrin-6A/cobalt-precorrin-6A reductase: Bcenmc03_1650.
8) Precorrin 6Y => Precorrin 8X. 2 S-Adenosyl-L-methionine + Precorrin 6Y <=> 2 S-Adenosyl-L-homocysteine + Precorrin 8X + CO2 (R05149, EC 2.1.1.132). Catalysed by precorrin-6B C5,15-methyltransferase / cobalt-precorrin-6B C5,C15-methyltransferase: Bcenmc03_1648.
9) Precorrin 8X <=> Hydrogenobyrinate (R05177, EC 5.4.99.61). Catalysed by precorrin-8X/cobalt-precorrin-8 methylmutase: Bcenmc03_1646.
10) Hydrogenobyrinate => Hydrogenobyrinate a,c diamide. Hydrogenobyrinate + 2 L-Glutamine + 2 ATP + 2 H2O <=> Hydrogenobyrinate a,c diamide + 2 Orthophosphate + 2 L-Glutamate + 2 ADP (R05224, EC 6.3.5.9). Catalysed by cobyrinic acid a,c-diamide synthase: Bcenmc03_1625.
11) Hydrogenobyrinate a,c diamide => Cob(II)yrinate a,c diamide. Hydrogenobyrinate a,c diamide + Cobalt ion + ATP + H2O <=> Cob(II)yrinate a,c diamide + Orthophosphate + ADP + H+ (R05227, EC 6.6.1.2). Catalysed by cobaltochelatase CobN: Bcenmc03_1631.

## Further reactions
* Coproporphyrin III => Fe-coproporphyrin III. Fe-coproporphyrin III + 2 H+ <=> Coproporphyrin III + Fe2+ (R11329, EC 4.99.1.9). Catalysed by protoporphyrin/coproporphyrin ferrochelatase: Bcenmc03_0716.
* Cob(I)yrinate a,c diamide => Adenosyl cobyrinate a,c diamide. Cob(I)yrinate a,c diamide + ATP <=> Adenosyl cobyrinate a,c diamide + Triphosphate (R05220, EC 2.5.1.17). Catalysed by cob(I)alamin adenosyltransferase: Bcenmc03_0704; cob(I)alamin adenosyltransferase: Bcenmc03_1626.
* Uroporphyrinogen I => Coproporphyrinogen I. Uroporphyrinogen I <=> Coproporphyrinogen I + 4 CO2 (R04972, EC 4.1.1.37). Catalysed by uroporphyrinogen decarboxylase: Bcenmc03_0126.
* Protoporphyrin => Magnesium protoporphyrin. ATP + Protoporphyrin + Magnesium cation + H2O <=> ADP + Orthophosphate + Magnesium protoporphyrin + 2 H+ (R03877, EC 6.6.1.1). Catalysed by magnesium chelatase subunit I: Bcenmc03_1632.
* Fe2+ => Fe3+. Oxygen + 4 Fe2+ + 4 H+ <=> 4 Fe3+ + 2 H2O (R00078, EC 1.16.3.1). Catalysed by bacterioferritin: Bcenmc03_2220.
* Heme => Heme O. Heme + H2O + trans,trans-Farnesyl diphosphate <=> Heme O + Diphosphate (R07411, EC 2.5.1.141). Catalysed by heme o synthase: Bcenmc03_2848.
* Heme O => Heme A. Heme O + H2O + 2 Acceptor <=> Heme A + 2 Reduced acceptor (R07412, EC 1.17.99.9). Catalysed by heme a synthase: Bcenmc03_2849.
* Heme => Biliverdin-IX-delta + Fe2+. Heme + 3 Reduced acceptor + 3 Oxygen <=> Biliverdin-IX-delta + CO + Fe2+ + 3 Acceptor + 3 H2O (R11816, EC 1.14.99.58). Catalysed by heme oxygenase (biliverdin-IX-beta and delta-forming): Bcenmc03_0262.
* Heme => Biliverdin-IX-beta + Fe2+. Heme + 3 Reduced acceptor + 3 Oxygen <=> Biliverdin-IX-beta + CO + Fe2+ + 3 Acceptor + 3 H2O (R11817, EC 1.14.99.58). Catalysed by heme oxygenase (biliverdin-IX-beta and delta-forming): Bcenmc03_0262.
* Cob(I)alamin => Cobamide coenzyme. ATP + Cob(I)alamin <=> Triphosphate + Cobamide coenzyme (R01492, EC 2.5.1.17). Catalysed by cob(I)alamin adenosyltransferase: Bcenmc03_0704; cob(I)alamin adenosyltransferase: Bcenmc03_1626.
* Cobinamide => Adenosyl cobinamide. ATP + Cobinamide <=> Triphosphate + Adenosyl cobinamide (R07268, EC 2.5.1.17). Catalysed by cob(I)alamin adenosyltransferase: Bcenmc03_0704; cob(I)alamin adenosyltransferase: Bcenmc03_1626.

## Modules complete in this genome
* Heme biosynthesis, plants and bacteria, glutamate => heme (M00121)
* Cobalamin biosynthesis, cobyrinate a,c-diamide => cobalamin (M00122)
